# Peroxisome - Condylostylus longicornis
KEGG pathway clon04146
Organism: Condylostylus longicornis (Eukaryotes > Animals > Insects > Diptera)
Projected from a reference pathway through KEGG orthologs, so not all of it need apply to this organism.
Class: Cellular Processes > Transport and catabolism

## Interactions and regulation (reference wiring, genes placed by orthology)
Pex1 is linked to Pex6 (relation type not given).
Pex7/129617459 [PEX7] is linked to Pex5 (relation type not given).
Pex5 is linked to Pex14 (relation type not given).
Pex13 is linked to Pex14 (relation type not given).

## Genes
Pex16 (129618662): peroxisomal membrane protein PEX16 [K13335]
Pex3 (129608662): peroxisomal biogenesis factor 3 [K13336]
Pex19 (129611578): peroxisomal biogenesis factor 19 [K13337]
Pmp70 (129614427): ATP-binding cassette sub-family D member 3 [K05677; EC 7.6.2.4]
Pex1 (129606574): uncharacterized protein LOC129606574 [K13338; EC 3.6.4.-]
Pex6 (129618579): peroxisomal ATPase PEX6 [K13339; EC 3.6.4.-]
Pex7 (129612750): peroxisomal targeting signal 2 receptor [K13341]
129617459: uncharacterized protein LOC129617459 [K13341]
Pex5 (129611047): peroxisomal targeting signal 1 receptor [K13342]
Pex14 (129615215): peroxisomal membrane protein PEX14 [K13343]
Pex13 (129609960): peroxisomal membrane protein PEX13 [K13344]
Pex12 (129610007): peroxisome assembly protein 12 [K13345]
Pex10 (129612895): peroxisome biogenesis factor 10 [K13346; EC 2.3.2.27]
Pex2 (129613853): peroxisome biogenesis factor 2 [K06664; EC 2.3.2.27, 2.3.2.36]
129614384: uncharacterized protein LOC129614384 [K13347]
129619045: mpv17-like protein 2 isoform X1 [K13348]
129605549: uncharacterized protein LOC129605549 [K13348]
129605582: mpv17-like protein [K13348]
129609079: mpv17-like protein [K13349]
129613056: uncharacterized protein LOC129613056 [K13349]
Pex11ab (129607457): peroxisomal membrane protein 11B [K13352]
Pex11c (129613217): peroxisomal membrane protein 11C [K13353]
PMP34 (129606805): peroxisomal membrane protein PMP34 [K13354]
Hacl (129614126): 2-hydroxyacyl-CoA lyase 1 [K12261; EC 4.1.2.63]
Amacr (129619224): alpha-methylacyl-CoA racemase [K01796; EC 5.1.99.4]
129618580: peroxisomal acyl-coenzyme A oxidase 3 [K00232; EC 1.3.3.6]
ACOX1 (129607433): probable peroxisomal acyl-coenzyme A oxidase 1 [K00232; EC 1.3.3.6]
129610956: probable peroxisomal acyl-coenzyme A oxidase 1 [K00232; EC 1.3.3.6]
Acox3 (129615228): peroxisomal acyl-coenzyme A oxidase 3 isoform X1 [K00232; EC 1.3.3.6]
Mfe2 (129607664): peroxisomal multifunctional enzyme type 2 [K12405; EC 1.1.1.-, 4.2.1.107, 4.2.1.119]
129608236: sterol carrier protein 2-like [K08764; EC 2.3.1.176]
129608322: sterol carrier protein 2-like [K08764; EC 2.3.1.176]
129605351: delta(3,5)-Delta(2,4)-dienoyl-CoA isomerase, mitochondrial-like [K12663; EC 5.3.3.21]
129605530: delta(3,5)-Delta(2,4)-dienoyl-CoA isomerase, mitochondrial-like [K12663; EC 5.3.3.21]
ABCD (129613759): ATP-binding cassette sub-family D member 1 [K05676; EC 7.6.2.4]
129617768: long-chain fatty acid transport protein 2-like [K08746; EC 6.2.1.-, 6.2.1.3]
129614813: long-chain-fatty-acid--CoA ligase 5 isoform X1 [K01897; EC 6.2.1.3]
Acsl (129615557): long-chain-fatty-acid--CoA ligase 4 isoform X1 [K01897; EC 6.2.1.3]
Dci (129609086): enoyl-CoA delta isomerase 2 [K13239; EC 5.3.3.8]
129618838: acyl-coenzyme A diphosphatase NUDT19-like isoform X1 [K13355; EC 3.6.1.77]
CRAT (129610666): carnitine O-acetyltransferase isoform X1 [K00624; EC 2.3.1.7]
129611811: peroxisomal carnitine O-octanoyltransferase [K05940; EC 2.3.1.137]
Dhap-at (129609592): dihydroxyacetone phosphate acyltransferase [K00649; EC 2.3.1.42]
Agps (129609678): alkyldihydroxyacetonephosphate synthase isoform X1 [K00803; EC 2.5.1.26]
129606956: fatty acyl-CoA reductase wat [K13356; EC 1.2.1.84]
129607522: uncharacterized protein LOC129607522 [K13356; EC 1.2.1.84]
129608409: putative fatty acyl-CoA reductase CG5065 [K13356; EC 1.2.1.84]
129611168: fatty acyl-CoA reductase 1 isoform X1 [K13356; EC 1.2.1.84]
129611232: putative fatty acyl-CoA reductase CG8306 [K13356; EC 1.2.1.84]
129611958: uncharacterized protein LOC129611958 [K13356; EC 1.2.1.84]
129613029: putative fatty acyl-CoA reductase CG5065 [K13356; EC 1.2.1.84]
129613595: fatty acyl-CoA reductase 1-like [K13356; EC 1.2.1.84]
129614679: fatty acyl-CoA reductase wat [K13356; EC 1.2.1.84]
129616080: fatty acyl-CoA reductase wat-like [K13356; EC 1.2.1.84]
129616115: fatty acyl-CoA reductase wat-like [K13356; EC 1.2.1.84]
129616331: putative fatty acyl-CoA reductase CG5065 isoform X1 [K13356; EC 1.2.1.84]
129609926: uncharacterized protein LOC129609926 [K00869; EC 2.7.1.36]
129606116: phosphomevalonate kinase [K13273; EC 2.7.4.2]
129611035: alanine--glyoxylate aminotransferase-like isoform X1 [K00830; EC 2.6.1.44, 2.6.1.45, 2.6.1.51]
129617136: alanine--glyoxylate aminotransferase-like [K00830; EC 2.6.1.44, 2.6.1.45, 2.6.1.51]
Daao2 (129610649): D-aspartate oxidase [K00273; EC 1.4.3.3]
Daao1 (129618757): D-aspartate oxidase [K00272; EC 1.4.3.1]
129609895: isocitrate dehydrogenase [NADP], mitochondrial-like [K00031; EC 1.1.1.42]
Idh (129612510): isocitrate dehydrogenase [NADP] cytoplasmic [K00031; EC 1.1.1.42]
129618224: hydroxymethylglutaryl-CoA lyase, mitochondrial-like [K01640; EC 4.1.3.4]
129615846: hydroxymethylglutaryl-CoA lyase, mitochondrial [K01640; EC 4.1.3.4]
Hao (129606517): uncharacterized protein LOC129606517 [K11517; EC 1.1.3.15]
129610474: catalase [K03781; EC 1.11.1.6]
129617772: LOW QUALITY PROTEIN: peroxisomal catalase-like [K03781; EC 1.11.1.6]
Prx5 (129607222): peroxiredoxin-5, mitochondrial [K11187; EC 1.11.1.24]
Sod3 (129607292): extracellular superoxide dismutase [Cu-Zn] [K04565; EC 1.15.1.1]
Sod1 (129613547): superoxide dismutase [Cu-Zn] [K04565; EC 1.15.1.1]
129616158: superoxide dismutase [Cu-Zn] [K04565; EC 1.15.1.1]
Sod2 (129613365): superoxide dismutase [Mn], mitochondrial [K04564; EC 1.15.1.1]
129614729: peroxiredoxin 1 [K13279; EC 1.11.1.24]
129610928: xanthine dehydrogenase-like [K00106; EC 1.17.1.4, 1.17.3.2]
129606005: uncharacterized protein LOC129606005 [K00106; EC 1.17.1.4, 1.17.3.2]
129611138: uncharacterized protein LOC129611138 [K00106; EC 1.17.1.4, 1.17.3.2]
129612212: uncharacterized protein LOC129612212 isoform X1 [K00106; EC 1.17.1.4, 1.17.3.2]
ry (129615120): xanthine dehydrogenase [K00106; EC 1.17.1.4, 1.17.3.2]
Dhrs4 (129608635): dehydrogenase/reductase SDR family member 4 [K11147; EC 1.1.-.-]
129617823: uncharacterized protein LOC129617823 [K11147; EC 1.1.-.-]
